EMBL GEMs Microbacterium indicum DSM 19969: Transport, Inner Membrane
Organism: Microbacterium indicum DSM 19969
91 reactions and 47 genes.
The model file names no subsystems; reactions are grouped by the subsystem or pathway that their identifiers have in BiGG, VMH, KEGG or MetaCyc, so a group may be only a fragment of its pathway.

1. 1,2 diacylglycerol transport via flipping (periplasm to cytoplasm, n-C16:0) (12DGR160tipp)
   1,2-Diacyl-sn-glycerol (dihexadecanoyl, n-C16:0) [periplasm] -> 1,2-Diacyl-sn-glycerol (dihexadecanoyl, n-C16:0) [cytosol]

2. 2-Acyl-sn-glycero-3-phosphoethanolamine (n-C12:0) transporter via facilitated diffusion (periplasm) (2AGPE120tipp)
   2-Acyl-sn-glycero-3-phosphoethanolamine (n-C12:0) [periplasm] -> 2-Acyl-sn-glycero-3-phosphoethanolamine (n-C12:0) [cytosol]

3. 2-Acyl-sn-glycero-3-phosphoethanolamine (n-C14:0) transporter via facilitated diffusion (periplasm) (2AGPE140tipp)
   2-Acyl-sn-glycero-3-phosphoethanolamine (n-C14:0) [periplasm] -> 2-Acyl-sn-glycero-3-phosphoethanolamine (n-C14:0) [cytosol]

4. 2-Acyl-sn-glycero-3-phosphoethanolamine (n-C14:1) transporter via facilitated diffusion (periplasm) (2AGPE141tipp)
   2-Acyl-sn-glycero-3-phosphoethanolamine (n-C14:1) [periplasm] -> 2-Acyl-sn-glycero-3-phosphoethanolamine (n-C14:1) [cytosol]

5. 2-Acyl-sn-glycero-3-phosphoethanolamine (n-C16:0) transporter via facilitated diffusion (periplasm) (2AGPE160tipp)
   2-Acyl-sn-glycero-3-phosphoethanolamine (n-C16:0) [periplasm] -> 2-Acyl-sn-glycero-3-phosphoethanolamine (n-C16:0) [cytosol]

6. 2-Acyl-sn-glycero-3-phosphoethanolamine (n-C16:1) transporter via facilitated diffusion (periplasm) (2AGPE161tipp)
   2-Acyl-sn-glycero-3-phosphoethanolamine (n-C16:1) [periplasm] -> 2-Acyl-sn-glycero-3-phosphoethanolamine (n-C16:1) [cytosol]

7. 2-Acyl-sn-glycero-3-phosphoethanolamine (n-C18:0) transporter via facilitated diffusion (periplasm) (2AGPE180tipp)
   2-Acyl-sn-glycero-3-phosphoethanolamine (n-C18:0) [periplasm] -> 2-Acyl-sn-glycero-3-phosphoethanolamine (n-C18:0) [cytosol]

8. 2-Acyl-sn-glycero-3-phosphoethanolamine (n-C18:1) transporter via facilitated diffusion (periplasm) (2AGPE181tipp)
   2-Acyl-sn-glycero-3-phosphoethanolamine (n-C18:1) [periplasm] -> 2-Acyl-sn-glycero-3-phosphoethanolamine (n-C18:1) [cytosol]

9. 2-Acyl-sn-glycero-3-phosphoglycerol (n-C12:0) transporter via facilitated diffusion (periplasm) (2AGPG120tipp)
   2-Acyl-sn-glycero-3-phosphoglycerol (n-C12:0) [periplasm] -> 2-Acyl-sn-glycero-3-phosphoglycerol (n-C12:0) [cytosol]

10. 2-Acyl-sn-glycero-3-phosphoglycerol (n-C14:0) transporter via facilitated diffusion (periplasm) (2AGPG140tipp)
   2-Acyl-sn-glycero-3-phosphoglycerol (n-C14:0) [periplasm] -> 2-Acyl-sn-glycero-3-phosphoglycerol (n-C14:0) [cytosol]

11. 2-Acyl-sn-glycero-3-phosphoglycerol (n-C16:0) transporter via facilitated diffusion (periplasm) (2AGPG160tipp)
   2-Acyl-sn-glycero-3-phosphoglycerol (n-C16:0) [periplasm] -> 2-Acyl-sn-glycero-3-phosphoglycerol (n-C16:0) [cytosol]

12. 2-Acyl-sn-glycero-3-phosphoglycerol (n-C16:1) transporter via facilitated diffusion (periplasm) (2AGPG161tipp)
   2-Acyl-sn-glycero-3-phosphoglycerol (n-C16:1) [periplasm] -> 2-Acyl-sn-glycero-3-phosphoglycerol (n-C16:1) [cytosol]

13. 2-Acyl-sn-glycero-3-phosphoglycerol (n-C18:0) transporter via facilitated diffusion (periplasm) (2AGPG180tipp)
   2-Acyl-sn-glycero-3-phosphoglycerol (n-C18:0) [periplasm] -> 2-Acyl-sn-glycero-3-phosphoglycerol (n-C18:0) [cytosol]

14. 4 hydroxyphenylacetate transport in via proton symport periplasm (4HOXPACt2pp)
   H+ [periplasm] + 4-Hydroxyphenylacetate [periplasm] -> H+ [cytosol] + 4-Hydroxyphenylacetate [cytosol]
   Genes: WP_029150202.1

15. 5-Dehydro-D-gluconate transport via proton symport, reversible (periplasm) (5DGLCNt2rpp)
   5-Dehydro-D-gluconate [periplasm] + H+ [periplasm] <-> 5-Dehydro-D-gluconate [cytosol] + H+ [cytosol]
   Genes: WP_029149263.1

16. 4-aminobutyrate transport in via proton symport (periplasm) (ABUTt2pp)
   4-Aminobutanoate [periplasm] + H+ [periplasm] -> 4-Aminobutanoate [cytosol] + H+ [cytosol]
   Genes: WP_051172254.1

17. Na+/Acetate symport (periplasm) (ACt4pp)
   Acetate [periplasm] + Sodium [periplasm] <-> Acetate [cytosol] + Sodium [cytosol]
   Genes: WP_036320911.1

18. Adenine transport via proton symport (reversible) (periplasm) (ADEt2rpp)
   Adenine [periplasm] + H+ [periplasm] <-> Adenine [cytosol] + H+ [cytosol]
   Genes: WP_029150228.1

19. D-alanyl-D-alanine (DalaDala) transport via ABC system (periplasm) (ALAALAabcpp)
   ATP [cytosol] + H2O [cytosol] + D-Alanyl-D-alanine [periplasm] -> ADP [cytosol] + D-Alanyl-D-alanine [cytosol] + H+ [cytosol] + Phosphate [cytosol]
   Genes: WP_029150620.1 and WP_029150622.1 and WP_036320089.1 and WP_051172488.1 and WP_051172621.1

20. Allantoin transport in via proton symport (periplasm) (ALLTNt2rpp)
   Allantoin [periplasm] + H+ [periplasm] <-> Allantoin [cytosol] + H+ [cytosol]
   Genes: WP_036319505.1

21. L-arginine transport out via proton antiport (cytoplasm to periplasm) (ARGt3pp)
   L-Arginine [cytosol] + H+ [periplasm] -> H+ [cytosol] + L-Arginine [periplasm]
   Genes: WP_084502627.1

22. L-aspartate transport in via proton symport (periplasm) (ASPt2pp)
   L-Aspartate [periplasm] + H+ [periplasm] -> L-Aspartate [cytosol] + H+ [cytosol]
   Genes: WP_029150997.1

23. Butanesulfonate transport via ABC system (periplasm) (BUTSO3abcpp)
   ATP [cytosol] + H2O [cytosol] + Butanesulfonate [periplasm] -> ADP [cytosol] + Butanesulfonate [cytosol] + H+ [cytosol] + Phosphate [cytosol]
   Genes: WP_029149417.1 and WP_029149418.1 and WP_051172495.1

24. Benzyl alcohol transport in via proton symport (periplasm) (BZALCt2pp)
   H+ [periplasm] + Benzyl alcohol [periplasm] -> H+ [cytosol] + Benzyl alcohol [cytosol]

25. Cellobiose transport via PEPPyr PTS (CELBpts)
   Phosphoenolpyruvate [cytosol] + Cellobiose [extracellular space] -> Pyruvate [cytosol] + 6pgg c [cytosol]

26. CO2 transporter via diffusion (periplasm) (CO2tpp)
   CO2 [periplasm] <-> CO2 [cytosol]
   Genes: none (spontaneous)

27. Cytosine transport in via proton symport (periplasm) (CSNt2pp)
   Cytosine [periplasm] + H+ [periplasm] -> Cytosine [cytosol] + H+ [cytosol]
   Genes: WP_029150670.1

28. D-arabinose transport via proton antiport (periplasm) (DARBt3ipp)
   H+ [periplasm] + D Arabinose [cytosol] -> H+ [cytosol] + D Arabinose [periplasm]
   Genes: WP_029149584.1 or WP_029150491.1 or WP_084502606.1 or WP_084502610.1

29. Ethanesulfonate transport via ABC system (periplasm) (ETHSO3abcpp)
   ATP [cytosol] + H2O [cytosol] + Ethanesulfonate [periplasm] -> ADP [cytosol] + Ethanesulfonate [cytosol] + H+ [cytosol] + Phosphate [cytosol]
   Genes: WP_029149417.1 and WP_029149418.1 and WP_051172495.1

30. Iron (III) transport via ABC system (GTP) (periplasm) (FE3Gabcpp)
   GTP [cytosol] + H2O [cytosol] + Fe3+ [periplasm] -> Fe3+ [cytosol] + GDP [cytosol] + H+ [cytosol] + Phosphate [cytosol]
   Genes: WP_029149811.1

31. Enterochelin transport2 via ABC system periplasm (FEENTER2tpp)
   ATP [cytosol] + Enterochelin [cytosol] + H2O [cytosol] -> ADP [cytosol] + H+ [cytosol] + Phosphate [cytosol] + Enterochelin [periplasm]
   Genes: WP_029149447.1

32. Enterochelin transport (secretion) (FEENTERtpp)
   Enterochelin [cytosol] + H+ [periplasm] -> H+ [cytosol] + Enterochelin [periplasm]
   Genes: WP_036320228.1 or WP_084502581.1

33. Formamide transport (FOAMtrpp)
   Formamide [cytosol] <-> Formamide [periplasm]

34. D-gluconate transport via proton symport, reversible (periplasm) (GLCNt2rpp)
   D-Gluconate [periplasm] + H+ [periplasm] <-> D-Gluconate [cytosol] + H+ [cytosol]
   Genes: WP_029149263.1

35. D-glucose transport in via proton symport (periplasm) (GLCt2pp)
   D-Glucose [periplasm] + H+ [periplasm] -> D-Glucose [cytosol] + H+ [cytosol]
   Genes: WP_029150950.1

36. D-glucuronate transport via proton symport, reversible (periplasm) (GLCURt2rpp)
   D-Glucuronate [periplasm] + H+ [periplasm] <-> D-Glucuronate [cytosol] + H+ [cytosol]
   Genes: WP_036320581.1

37. L-glutamate transport via proton symport, reversible (periplasm) (GLUt2rpp)
   L-Glutamate [periplasm] + H+ [periplasm] <-> L-Glutamate [cytosol] + H+ [cytosol]
   Genes: WP_029150997.1

38. Glycerol-3-phosphate : phosphate antiporter (periplasm) (GLYC3Pt6pp)
   Phosphate [cytosol] + Glycerol 3-phosphate [periplasm] -> Glycerol 3-phosphate [cytosol] + Phosphate [periplasm]

39. Glycolate transport via proton symport, reversible (periplasm) (GLYCLTt2rpp)
   Glycolate [periplasm] + H+ [periplasm] <-> Glycolate [cytosol] + H+ [cytosol]

40. Glycolate transport via sodium symport (periplasm) (GLYCLTt4pp)
   Glycolate [periplasm] + Sodium [periplasm] -> Glycolate [cytosol] + Sodium [cytosol]
   Genes: WP_036320911.1

41. Glycerol transport via channel (periplasm) (GLYCtpp)
   Glycerol [cytosol] <-> Glycerol [periplasm]
   Genes: none (spontaneous)

42. H2O transport via diffusion (periplasm) (H2Otpp)
   H2O [periplasm] <-> H2O [cytosol]
   Genes: WP_029149304.1 (can also be spontaneous)

43. Hexanoate transport via proton symport, reversible (periplasm) (HEXt2rpp)
   H+ [periplasm] + Hexanoate (n-C6:0) [periplasm] <-> H+ [cytosol] + Hexanoate (n-C6:0) [cytosol]

44. L-histidine transport via ABC system (periplasm) (HISabcpp), EC 3.6.3.21
   ATP [cytosol] + H2O [cytosol] + L-Histidine [periplasm] -> ADP [cytosol] + H+ [cytosol] + L-Histidine [cytosol] + Phosphate [cytosol]
   Genes: WP_029149477.1 and WP_029149478.1 and WP_029149479.1 and WP_029149482.1 and WP_051172017.1

45. ICITt kt (ICITt_kt)
   H+ [periplasm] + Isocitrate [periplasm] <-> H+ [cytosol] + Isocitrate [cytosol]
   Genes: WP_051172060.1

46. L-idonate transport via proton symport, reversible (periplasm) (IDONt2rpp), EC 3.6.3
   H+ [periplasm] + L-Idonate [periplasm] <-> H+ [cytosol] + L-Idonate [cytosol]
   Genes: WP_029149263.1

47. Isethionate transport via ABC system (periplasm) (ISETACabcpp)
   ATP [cytosol] + H2O [cytosol] + Isethionic acid [periplasm] -> ADP [cytosol] + H+ [cytosol] + Isethionic acid [cytosol] + Phosphate [cytosol]
   Genes: WP_029149417.1 and WP_029149418.1 and WP_051172495.1

48. Lactose transport via proton aniport (periplasm) (LCTSt3ipp)
   Lactose [cytosol] + H+ [periplasm] -> H+ [cytosol] + Lactose [periplasm]
   Genes: WP_029149584.1 or WP_084502606.1 or WP_084502610.1

49. L-leucine transport via ABC system (periplasm) (LEUabcpp)
   ATP [cytosol] + H2O [cytosol] + L-Leucine [periplasm] -> ADP [cytosol] + H+ [cytosol] + L-Leucine [cytosol] + Phosphate [cytosol]
   Genes: WP_029149477.1 and WP_029149478.1 and WP_029149479.1 and WP_029149482.1 and WP_051172017.1

50. Manganese (Mn+2) transport in via proton symport (periplasm) (MNt2pp)
   H+ [periplasm] + Mn2+ [periplasm] -> H+ [cytosol] + Mn2+ [cytosol]
   Genes: WP_029150296.1

51. Phosphatidate transport via ABC system (n-C18:1, periplasm) (PA181abcpp)
   ATP [cytosol] + H2O [cytosol] + 1,2-dioctadec-11-enoyl-sn-glycerol 3-phosphate [cytosol] -> ADP [cytosol] + H+ [cytosol] + Phosphate [cytosol] + 1,2-dioctadec-11-enoyl-sn-glycerol 3-phosphate [periplasm]
   Genes: WP_029150362.1

52. Phenylacetic acid transport via sodium symport MSF (PACt3)
   Sodium [periplasm] + Phenylacetic acid [periplasm] <-> Sodium [cytosol] + Phenylacetic acid [cytosol]
   Genes: WP_036320911.1

53. Phosphatidylethanolamine transport via ABC system (n-C12:0, periplasm) (PE120abcpp)
   ATP [cytosol] + H2O [cytosol] + Phosphatidylethanolamine (didodecanoyl, n-C12:0) [cytosol] -> ADP [cytosol] + H+ [cytosol] + Phosphate [cytosol] + Phosphatidylethanolamine (didodecanoyl, n-C12:0) [periplasm]
   Genes: WP_029150362.1 or WP_036318703.1

54. Phosphatidylethanolamine transport via ABC system (n-C14:0, periplasm) (PE140abcpp)
   ATP [cytosol] + H2O [cytosol] + Phosphatidylethanolamine (ditetradecanoyl, n-C14:0) [cytosol] -> ADP [cytosol] + H+ [cytosol] + Phosphate [cytosol] + Phosphatidylethanolamine (ditetradecanoyl, n-C14:0) [periplasm]
   Genes: WP_029150362.1

55. Phosphatidylethanolamine transport via ABC system (n-C14:1, periplasm) (PE141abcpp)
   ATP [cytosol] + H2O [cytosol] + Phosphatidylethanolamine (ditetradec-7-enoyl, n-C14:1) [cytosol] -> ADP [cytosol] + H+ [cytosol] + Phosphate [cytosol] + Phosphatidylethanolamine (ditetradec-7-enoyl, n-C14:1) [periplasm]
   Genes: WP_029150362.1

56. Phosphatidylethanolamine transport via ABC system (n-C16:0, periplasm) (PE160abcpp)
   ATP [cytosol] + H2O [cytosol] + Phosphatidylethanolamine (dihexadecanoyl, n-C16:0) [cytosol] -> ADP [cytosol] + H+ [cytosol] + Phosphate [cytosol] + Phosphatidylethanolamine (dihexadecanoyl, n-C16:0) [periplasm]
   Genes: WP_029150362.1 or WP_036318703.1

57. Phosphatidylethanolamine transport via ABC system (n-C16:1, periplasm) (PE161abcpp)
   ATP [cytosol] + H2O [cytosol] + Phosphatidylethanolamine (dihexadec-9enoyl, n-C16:1) [cytosol] -> ADP [cytosol] + H+ [cytosol] + Phosphate [cytosol] + Phosphatidylethanolamine (dihexadec-9enoyl, n-C16:1) [periplasm]
   Genes: WP_029150362.1 or WP_036318703.1

58. Phosphatidylethanolamine transport via ABC system (n-C18:0, periplasm) (PE180abcpp)
   ATP [cytosol] + H2O [cytosol] + Phosphatidylethanolamine (dioctadecanoyl, n-C18:0) [cytosol] -> ADP [cytosol] + H+ [cytosol] + Phosphate [cytosol] + Phosphatidylethanolamine (dioctadecanoyl, n-C18:0) [periplasm]
   Genes: WP_029150362.1 or WP_036318703.1

59. Phosphatidylethanolamine transport via ABC system (n-C18:1, periplasm) (PE181abcpp)
   ATP [cytosol] + H2O [cytosol] + Phosphatidylethanolamine (dioctadec-11-enoyl, n-C18:1) [cytosol] -> ADP [cytosol] + H+ [cytosol] + Phosphate [cytosol] + Phosphatidylethanolamine (dioctadec-11-enoyl, n-C18:1) [periplasm]
   Genes: WP_029150362.1 or WP_036318703.1

60. Phosphatidylglycerol transport via ABC system (n-C12:0, periplasm) (PG120abcpp)
   ATP [cytosol] + H2O [cytosol] + Phosphatidylglycerol (didodecanoyl, n-C12:0) [cytosol] -> ADP [cytosol] + H+ [cytosol] + Phosphate [cytosol] + Phosphatidylglycerol (didodecanoyl, n-C12:0) [periplasm]
   Genes: WP_029150362.1

61. Phosphatidylglycerol transport via ABC system (n-C14:0, periplasm) (PG140abcpp)
   ATP [cytosol] + H2O [cytosol] + Phosphatidylglycerol (ditetradecanoyl, n-C14:0) [cytosol] -> ADP [cytosol] + H+ [cytosol] + Phosphate [cytosol] + Phosphatidylglycerol (ditetradecanoyl, n-C14:0) [periplasm]
   Genes: WP_029150362.1

62. Phosphatidylglycerol transport via ABC system (n-C16:0, periplasm) (PG160abcpp)
   ATP [cytosol] + H2O [cytosol] + Phosphatidylglycerol (dihexadecanoyl, n-C16:0) [cytosol] -> ADP [cytosol] + H+ [cytosol] + Phosphate [cytosol] + Phosphatidylglycerol (dihexadecanoyl, n-C16:0) [periplasm]
   Genes: WP_029150362.1

63. Phosphatidylglycerol transport via ABC system (n-C16:1, periplasm) (PG161abcpp)
   ATP [cytosol] + H2O [cytosol] + Phosphatidylglycerol (dihexadec-9-enoyl, n-C16:1) [cytosol] -> ADP [cytosol] + H+ [cytosol] + Phosphate [cytosol] + Phosphatidylglycerol (dihexadec-9-enoyl, n-C16:1) [periplasm]
   Genes: WP_029150362.1

64. Phosphatidylglycerol transport via ABC system (n-C18:0, periplasm) (PG180abcpp)
   ATP [cytosol] + H2O [cytosol] + Phosphatidylglycerol (dioctadecanoyl, n-C18:0) [cytosol] -> ADP [cytosol] + H+ [cytosol] + Phosphate [cytosol] + Phosphatidylglycerol (dioctadecanoyl, n-C18:0) [periplasm]
   Genes: WP_029150362.1

65. Phosphatidylglycerophosphate transport via ABC system (n-C16:0, periplasm) (PGP160abcpp)
   ATP [cytosol] + H2O [cytosol] + Phosphatidylglycerophosphate (dihexadecanoyl, n-C16:0) [cytosol] -> ADP [cytosol] + H+ [cytosol] + Phosphate [cytosol] + Phosphatidylglycerophosphate (dihexadecanoyl, n-C16:0) [periplasm]
   Genes: WP_029150362.1 or WP_036318703.1

66. Protoheme transport via ABC system (periplasm) (PHEMEabcpp), EC 3.6.3.41
   ATP [cytosol] + H2O [cytosol] + Protoheme [cytosol] -> ADP [cytosol] + H+ [cytosol] + Phosphate [cytosol] + Protoheme [periplasm]

67. Phosphate transport in via three Na+ symporter (periplasm) (PIt7ipp)
   3 Sodium [periplasm] + Phosphate [periplasm] -> 3 Sodium [cytosol] + Phosphate [cytosol]

68. L-proline transport via ABC system (periplasm) (PROabcpp)
   ATP [cytosol] + H2O [cytosol] + L-Proline [periplasm] -> ADP [cytosol] + H+ [cytosol] + Phosphate [cytosol] + L-Proline [cytosol]
   Genes: WP_029149477.1 and WP_029149478.1 and WP_029149479.1 and WP_029149482.1 and WP_051172017.1

69. L-proline reversible transport via proton symport (periplasm) (PROt2rpp)
   H+ [periplasm] + L-Proline [periplasm] <-> H+ [cytosol] + L-Proline [cytosol]
   Genes: WP_084502751.1

70. Putrescine transport via ABC system (periplasm) (PTRCabcpp), EC 3.6.3.31
   ATP [cytosol] + H2O [cytosol] + Putrescine [periplasm] -> ADP [cytosol] + H+ [cytosol] + Phosphate [cytosol] + Putrescine [cytosol]
   Genes: WP_029149445.1

71. D-ribose transport via ABC system (periplasm) (RIBabcpp), EC 3.6.3.17
   ATP [cytosol] + H2O [cytosol] + D-Ribose [periplasm] -> ADP [cytosol] + H+ [cytosol] + Phosphate [cytosol] + D-Ribose [cytosol]
   Genes: WP_029150536.1

72. Salmochelin S4 transport via ABC system periplasm (SALCHS4abcpp)
   ATP [cytosol] + H2O [cytosol] + Salmochelin-S4 [cytosol] -> ADP [cytosol] + H+ [cytosol] + Phosphate [cytosol] + Salmochelin-S4 [periplasm]
   Genes: WP_029149447.1

73. Shikimate transport in via proton symport (periplasm) (SKMt2pp)
   H+ [periplasm] + Shikimate [periplasm] -> H+ [cytosol] + Shikimate [cytosol]
   Genes: WP_084502540.1

74. Sulfoacetate transport via ABC system (periplasm) (SULFACabcpp)
   ATP [cytosol] + H2O [cytosol] + Sulfoacetate [periplasm] -> ADP [cytosol] + H+ [cytosol] + Phosphate [cytosol] + Sulfoacetate [cytosol]
   Genes: WP_029149417.1 and WP_029149418.1 and WP_051172495.1

75. L-tyrosine reversible transport via proton symport (periplasm) (TYRt2rpp)
   H+ [periplasm] + L-Tyrosine [periplasm] <-> H+ [cytosol] + L-Tyrosine [cytosol]
   Genes: WP_084502684.1

76. Uracil transport in via proton symport (periplasm) (URAt2pp)
   H+ [periplasm] + Uracil [periplasm] -> H+ [cytosol] + Uracil [cytosol]
   Genes: WP_029151111.1

77. L-xylulose transport in via proton symport (periplasm) (XYLUt2pp)
   H+ [periplasm] + L-Xylulose [periplasm] -> H+ [cytosol] + L-Xylulose [cytosol]

78. L-arabinose transport via proton symport (periplasm) (ARBt2rpp)
   L-Arabinose [periplasm] + H+ [periplasm] <-> L-Arabinose [cytosol] + H+ [cytosol]

79. L-arabinose transport via proton antiport (periplasm) (ARBt3ipp)
   L-Arabinose [cytosol] + H+ [periplasm] -> H+ [cytosol] + L-Arabinose [periplasm]
   Genes: WP_029149584.1 or WP_084502606.1 or WP_084502610.1

80. Citrate transport out via proton antiport (periplasm) (CITt3pp)
   Citrate [cytosol] + H+ [periplasm] -> H+ [cytosol] + Citrate [periplasm]

81. CITt kt (CITt_kt)
   Citrate [periplasm] + H+ [periplasm] -> Citrate [cytosol] + H+ [cytosol]
   Genes: WP_051172060.1

82. Iron (II) transport via ABC system (GTP) (periplasm) (FE2Gabcpp)
   GTP [cytosol] + H2O [cytosol] + Fe2+ [periplasm] -> Fe2+ [cytosol] + GDP [cytosol] + H+ [cytosol] + Phosphate [cytosol]
   Genes: WP_029149811.1

83. Iron(II) transport out via antiport (periplasm) (FE2t4pp)
   Fe2+ [cytosol] + H+ [periplasm] + Potassium [periplasm] -> H+ [cytosol] + Potassium [cytosol] + Fe2+ [periplasm]

84. Glutathione export via ABC system (cytoplasm to periplasm) (GTHRDabc2pp)
   ATP [cytosol] + Reduced glutathione [cytosol] + H2O [cytosol] -> ADP [cytosol] + H+ [cytosol] + Phosphate [cytosol] + Reduced glutathione [periplasm]
   Genes: WP_029150362.1

85. Reduced glutathione via ABC system (periplasm) (GTHRDabcpp)
   ATP [cytosol] + H2O [cytosol] + Reduced glutathione [periplasm] -> ADP [cytosol] + Reduced glutathione [cytosol] + H+ [cytosol] + Phosphate [cytosol]
   Genes: WP_029150272.1 and WP_029150620.1 and WP_051172486.1 and WP_051172488.1

86. L-lysine transport in via proton symport (periplasm) (LYSt2pp)
   H+ [periplasm] + L-Lysine [periplasm] -> H+ [cytosol] + L-Lysine [cytosol]

87. L-lysine transport out via proton antiport (cytoplasm to periplasm) (LYSt3pp)
   L-Lysine [cytosol] + H+ [periplasm] -> H+ [cytosol] + L-Lysine [periplasm]
   Genes: WP_084502627.1

88. Melibiose transport in via symport (periplasm) (MELIBt2pp)
   H+ [periplasm] + Melibiose [periplasm] -> H+ [cytosol] + Melibiose [cytosol]
   Genes: WP_029151280.1

89. Melibiose transport in via antiport (periplasm) (MELIBt3ipp)
   Melibiose [cytosol] + H+ [periplasm] -> H+ [cytosol] + Melibiose [periplasm]
   Genes: WP_029149584.1 or WP_084502606.1 or WP_084502610.1

90. L-threonine efflux transport via proton antiport (periplasm) (THRt2pp)
   L-Threonine [cytosol] + H+ [periplasm] -> H+ [cytosol] + L-Threonine [periplasm]
   Genes: WP_051172162.1

91. L-threonine reversible transport via proton symport (periplasm) (THRt2rpp)
   H+ [periplasm] + L-Threonine [periplasm] <-> H+ [cytosol] + L-Threonine [cytosol]

Genes: WP_029150202.1, WP_029149263.1, WP_051172254.1, WP_036320911.1, WP_029150228.1, WP_029150620.1, WP_029150622.1, WP_036320089.1, WP_051172488.1, WP_051172621.1, WP_036319505.1, WP_029149584.1, WP_084502606.1, WP_084502610.1, WP_084502627.1, WP_029150997.1, WP_029149417.1, WP_029149418.1, WP_051172495.1, WP_051172060.1, WP_029150670.1, WP_029150491.1, WP_029149811.1, WP_029149447.1, WP_036320228.1, WP_084502581.1, WP_029150950.1, WP_036320581.1, WP_029150362.1, WP_029150272.1, WP_051172486.1, WP_029149304.1, WP_029149477.1, WP_029149478.1, WP_029149479.1, WP_029149482.1, WP_051172017.1, WP_029151280.1, WP_029150296.1, WP_036318703.1, WP_084502751.1, WP_029149445.1, WP_029150536.1, WP_084502540.1, WP_051172162.1, WP_084502684.1, WP_029151111.1